Organism: Sequoiadendron giganteum
Source: MapMan bin assignment (PLAZA 5.0)

Genes assigned to this bin (1):
- SEGI_14972

MapMan bin: Protein modification > lipidation > glycophosphatidylinositol (GPI) anchor addition > GPI pre-assembly > phosphodiesterase (PIG-O)
Identifier: 18.3.4.1.8
Parent bin: Protein modification > lipidation > glycophosphatidylinositol (GPI) anchor addition > GPI pre-assembly
